# Steroid degradation - Enterobacter cloacae ECNIH5
KEGG pathway ecli00984
Organism: Enterobacter cloacae ECNIH5 (Prokaryotes > Bacteria > Enterobacteria > Enterobacter)
Projected from a reference pathway through KEGG orthologs, so not all of it need apply to this organism.
Class: Metabolism > Xenobiotics biodegradation and metabolism

Reactions:
3-[(3aS,4S,5R,7aS)-5-Hydroxy-7a-methyl-1-oxooctahydro-1H-inden-4-yl]-3-oxopropanoyl-CoA => Acetyl-CoA + (3aS,4S,5R,7aS)-5-Hydroxy-7a-methyl-1-oxooctahydro-1H-indene-4-carboxyl-CoA. 3-[(3aS,4S,5R,7aS)-5-Hydroxy-7a-methyl-1-oxooctahydro-1H-inden-4-yl]-3-oxopropanoyl-CoA + CoA <=> (3aS,4S,5R,7aS)-5-Hydroxy-7a-methyl-1-oxooctahydro-1H-indene-4-carboxyl-CoA + Acetyl-CoA (R13479, EC 2.3.1.16). Catalysed by acetyl-CoA acyltransferase: fadI (ECNIH5_15210), fadA (ECNIH5_21035).
9-Carboxy-6-methyl-3,7-dioxononanoyl-CoA => Acetyl-CoA + 7-Carboxy-4-methyl-5-oxoheptanoyl-CoA. 9-Carboxy-6-methyl-3,7-dioxononanoyl-CoA + CoA <=> 7-Carboxy-4-methyl-5-oxoheptanoyl-CoA + Acetyl-CoA (R13483, EC 2.3.1.16). Catalysed by acetyl-CoA acyltransferase: fadI, fadA.
3,24-Dioxocholest-4-en-26-oyl-CoA => Propanoyl-CoA + 3-Oxochol-4-en-24-oyl-CoA. 3,24-Dioxocholest-4-en-26-oyl-CoA + CoA <=> 3-Oxochol-4-en-24-oyl-CoA + Propanoyl-CoA (R13467, EC 2.3.1.16). Catalysed by acetyl-CoA acyltransferase: fadI, fadA.
3,22-Dioxochol-4-en-24-oyl-CoA => Acetyl-CoA + 3-Oxopregnene-20-carboxyl-CoA. 3,22-Dioxochol-4-en-24-oyl-CoA + CoA <=> 3-Oxopregnene-20-carboxyl-CoA + Acetyl-CoA (R13471, EC 2.3.1.16). Catalysed by acetyl-CoA acyltransferase: fadI, fadA.

Compounds on the reference map, across all species:
Pyruvate; Acetyl-CoA; Succinyl-CoA; Propanoyl-CoA; Cholesterol; Androstenedione; Propanal; Testosterone; Cholest-4-en-3-one; 5alpha-Androstane-3,17-dione; Dehydroepiandrosterone; 3,4-Dihydroxy-9,10-secoandrosta-1,3,5(10)-triene-9,17-dione; 3-Hydroxy-5,9,17-trioxo-4,5:9,10-disecoandrosta-1(10),2-dien-4-oate; 4-Hydroxy-2-oxohexanoic acid; Epiandrosterone; 2-Hydroxy-cis-hex-2,4-dienoate; 9alpha-Hydroxyandrosta-1,4-diene-3,17-dione; 3-Hydroxy-9,10-secoandrosta-1,3,5(10)-triene-9,17-dione; Androsta-1,4-diene-3,17-dione; 3-[(3aS,4S,7aS)-7a-Methyl-1,5-dioxo-octahydro-1H-inden-4-yl]propanoate; 5-Androstene-3,17-dione; 3-[(3aS,4S,7aS)-7a-Methyl-1,5-dioxo-octahydro-1H-inden-4-yl]propanoyl-CoA; (25R)-3-Oxocholest-4-en-26-oate; (25S)-3-Oxocholest-4-en-26-oyl-CoA; Delta4-Dafachronic acid; 3-Oxochol-4-en-24-oyl-CoA; 3-[(3aS,4S,5R,7aS)-5-Hydroxy-7a-methyl-1-oxooctahydro-1H-inden-4-yl]propanoyl-CoA; (2E)-3-[(3aS,4S,5R,7aS)-5-Hydroxy-7a-methyl-1-oxooctahydro-1H-inden-4-yl]prop-2-enoyl-CoA; 3-[(3aS,4S,5R,7aS)-5-Hydroxy-7a-methyl-1-oxooctahydro-1H-inden-4-yl]-3-hydroxypropanoyl-CoA; 3-[(3aS,4S,5R,7aS)-5-Hydroxy-7a-methyl-1-oxooctahydro-1H-inden-4-yl]-3-oxopropanoyl-CoA; (3aS,4S,5R,7aS)-5-Hydroxy-7a-methyl-1-oxooctahydro-1H-indene-4-carboxyl-CoA; (7aS)-7a-Methyl-1,5-dioxo-2,3,5,6,7,7a-hexahydro-1H-indene-4-carboxyl-CoA; 3-Oxocholest-4,24-dien-26-oyl-CoA; (25R)-3-Oxocholest-4-en-26-oyl-CoA; 24-Hydroxy-3-oxocholest-4-en-26-oyl-CoA; 3,24-Dioxocholest-4-en-26-oyl-CoA; 3-Oxochol-4,22-dien-24-oyl-CoA; (22S)-Hydroxy-3-oxochol-4-en-24-oyl-CoA; 3,22-Dioxochol-4-en-24-oyl-CoA; 3-Oxopregnene-20-carboxyl-CoA; 3-Oxo-4,17-pregnadiene-20-carboxyl-CoA; 17-Hydroxy-3-oxo-4-pregnene-20-carboxyl-CoA; (3R)-2-(2-carboxyethyl)-3-methyl-6-oxocyclohex-1-ene-1-carboxyl-CoA; 9-Carboxy-6-methyl-3,7-dioxononanoyl-CoA; 7-Carboxy-4-methyl-5-oxoheptanoyl-CoA; (2E)-7-Carboxy-4-methyl-5-oxohept-2-enoyl-CoA; 7-Carboxy-3-hydroxy-4-methyl-5-oxoheptanoyl-CoA; 7-Carboxy-4-methyl-3,5-dioxoheptanoyl-CoA; 5-Carboxy-2-methyl-3-oxopentanoyl-CoA

Related pathways:
Glycolysis / Gluconeogenesis; Citrate cycle (TCA cycle); Propanoate metabolism
